Peptidyl-diphthamide biosynthesis in Diaporthe ampelina

Class: Protein modification. Proteins placed by automatic annotation (unreviewed entries).

Member: 2-(3-amino-3-carboxypropyl)histidine synthase (EC 2.5.1.108). Genes: UCDDA912_g07845 (A0A0G2FDG7)
  L-histidyl-[translation elongation factor 2] + S-adenosyl-L-methionine = 2-[(3S)-amino-3-carboxypropyl]-L-histidyl-[translation elongation factor 2] + S-methyl-5'-thioadenosine + H(+) [RHEA:36783]
Member: diphthine methyl ester synthase (EC 2.1.1.314). Genes: UCDDA912_g04192 (A0A0G2FP72)
  2-[(3S)-amino-3-carboxypropyl]-L-histidyl-[translation elongation factor 2] + 4 S-adenosyl-L-methionine = diphthine methyl ester-[translation elongation factor 2] + 4 S-adenosyl-L-homocysteine + 3 H(+) [RHEA:42652]
Other members. Genes: UCDDA912_g05292 (A0A0G2I472), UCDDA912_g05015 (A0A0G2I595)
